A KEGG organism pathway
Organism: Corynebacterium occultum (Prokaryotes > Bacteria > Actinomycetota > Corynebacterium)
Derived from the reference map by orthology, which does not show that the pathway is active here.

Genes:
wecA (COCCU_05720): Decaprenyl-phosphate N-acetylglucosaminephosphotransferase [K02851; EC 2.7.8.33, 2.7.8.35]
cysE (COCCU_11410): Serine acetyltransferase [K00640; EC 2.3.1.30]

The pathway described above: Exopolysaccharide biosynthesis - Corynebacterium occultum
KEGG pathway cok00543
Class: Metabolism > Glycan biosynthesis and metabolism
